EMBL GEMs Mycobacterium elephantis Lipa: TCA cycle
Organism: Mycobacterium elephantis Lipa
4 reactions and 5 genes.
The model file names no subsystems; reactions are grouped by the subsystem or pathway that their identifiers have in BiGG, VMH, KEGG or MetaCyc, so a group may be only a fragment of its pathway.

1. 2-oxoglutarate synthase (rev) (OOR3r), EC 1.2.7.3
   2-Oxoglutarate + CoA + H+ + Oxidized ferredoxin -> CO2 + Succinyl-CoA + Reduced ferredoxin  (cytosol)

2. Pyruvate carboxylase (PC), EC 6.4.1.1
   ATP + Bicarbonate + Pyruvate -> ADP + H+ + Oxaloacetate + Phosphate  (cytosol)
   Genes: WP_046751308.1 or dut [WP_046752361_1]

3. Pyruvate dehydrogenase (dihydrolipoamide dehydrogenase) reversible (PDHcr), EC 1.8.1.4
   NAD+ + Dihydrolipoamide -> H+ + NADH + Lipoamide  (cytosol)
   Genes: ABQF28_RS03330 [WP_046749990_1] or WP_046752204.1 or WP_046752633.1

4. Oxoglutarate dehydrogenase (lipoamide) (AKGDa), EC 1.2.4.2
   2-Oxoglutarate + H+ + Lipoamide <-> CO2 + S Succinyldihydrolipoamide  (cytosol)